EMBL GEMs Bartonella tribocorum CIP 105476: genome-scale metabolic model of Bartonella tribocorum CIP 105476
Built automatically with CarveMe from the RefSeq genome (Machado et al. 2018, PMID 30192979).

The model has 1039 reactions, 814 metabolites and 346 genes. Metabolites by compartment: cytosol 556, periplasm 147, extracellular space 111.
The model file names no subsystems; reactions are grouped by the subsystem or pathway that their identifiers have in BiGG, VMH, KEGG or MetaCyc, so a group may be only a fragment of its pathway.

Subsystems (reactions, genes):
- Glycerophospholipid metabolism: 114, 11
- Exchange and demand reactions: 111, 0
- Transport, Inner Membrane: 94, 22
- Cell Envelope Biosynthesis: 91, 26
- Cofactor and Prosthetic Group Biosynthesis: 81, 55
- Transport, Outer Membrane Porin: 57, 1
- Nucleotide Salvage Pathway: 50, 27
- Transport: 40, 31
- Alternate Carbon Metabolism: 26, 16
- Transport, extracellular: 26, 10
- Purine and Pyrimidine Biosynthesis: 22, 20
- Inorganic Ion Transport and Metabolism: 22, 13
- Arginine and proline metabolism: 17, 14
- Lipopolysaccharide Biosynthesis / Recycling: 16, 13
- Glycolysis / Gluconeogenesis: 15, 12
- Membrane Lipid Metabolism: 13, 14
- Threonine and Lysine Metabolism: 13, 12
- Tyrosine, Tryptophan, and Phenylalanine Metabolism: 12, 11
- Pentose phosphate pathway: 12, 9
- Transport, Outer Membrane: 11, 4
- Valine, leucine, and isoleucine metabolism: 11, 4
- Folate Metabolism: 11, 6
- Citric Acid Cycle: 10, 9
- Cysteine Metabolism: 8, 7
- Oxidative Phosphorylation: 8, 9
- Reactions with no subsystem: 7, 4
- 4 hydroxyphenylacetate catabolism: 5, 2
- Aromatic Compounds Degradation, B Ketoadipate pathway: 5, 0
- Murein Recycling: 5, 6
- Alanine and Aspartate Metabolism: 5, 3
- Fatty Acid Metabolism: 5, 0
- Glycine and Serine Metabolism: 5, 4
- Vitamins and Cofactor Biosynthesis: 5, 3
- Murein Biosynthesis: 5, 5
- Pyruvate metabolism: 4, 2
- Methionine Metabolism: 4, 2
- Aromatic Compound degradation: 4, 0
- Amino Acid Metabolism: 4, 3
- Glutamate metabolism: 4, 4
- Tyrosine metabolism: 3, 1
- Lysine biosynthesis: 3, 2
- Nucleotide Metabolism: 3, 3
- Aromatic Compounds Degradation, Toluene Pathway: 3, 1
- Central Metabolism: 3, 3
- Nitrogen metabolism: 3, 2
- Histidine metabolism: 3, 2
- Glycine, serine, alanine, and threonine metabolism: 3, 2
- Carbohydrates and related molecules: 3, 0
- Anaplerotic Reactions: 3, 5
- TCA cycle: 2, 2
- Pyrimidine metabolism: 2, 1
- Purine metabolism: 2, 0
- Riboflavin metabolism: 2, 2
- Fructose and mannose metabolism: 2, 1
- Energy Metabolism: 2, 0
- Methylglyoxal Metabolism: 2, 2
- Biomass and maintenance functions: 2, 2
- 3PG transport: 1, 0
- Nucleotides: 1, 1
- Coenzymes and prosthetic groups: 1, 1
- Purine metabolism (De novo): 1, 2
- IMP Biosynthesis: 1, 2
- ARG transport: 1, 0
- Starch and sucrose metabolism: 1, 0
- Cellulose Metabolism: 1, 1
- Phosphate and sulfur: 1, 0
- Membrane bioenergetics: 1, 1
- Galactose metabolism: 1, 0
- Glycine, serine and threonine metabolism: 1, 1
- One carbon pool by folate: 1, 0
- Glyoxylate Metabolism: 1, 0
- Calvin cycle/Pentose phosphate pathway: 1, 0
- Glutathione metabolism: 1, 0
- Butanoate metabolism: 1, 1
- Citrate cycle (TCA cycle): 1, 1
- Amino acids and related molecules: 1, 0
- Channel-type facilitator: 1, 4
- Polyprenyl Metabolism: 1, 1
- Inositol Metabolism: 1, 0
- Wood Ljungadhl Pathway: 1, 0
- NAD Metabolism: 1, 1
- Nicotinate and nicotinamide metabolism: 1, 1
- Folate biosynthesis: 1, 0
- Respiration: 1, 1
- CoA Biosynthesis: 1, 1
- Nucleotides and nucleic acids: 1, 3
- Vitamin B6 metabolism: 1, 1
- Pyridoxine Metabolism: 1, 1
- Pentose and glucuronate interconversions: 1, 0
- Alanine, aspartate and glutamate metabolism: 1, 0
- Cofactor and Prosthetic Group Metabolism: 1, 2
- ATP-driven transport: 1, 5

Biomass reaction Biomass reaction: 0.000215957 10-Formyltetrahydrofolate + 0.497466 L-Alanine + 0.000215957 S-Adenosyl-L-methionine + 0.286451 L-Arginine + 0.233442 L-Asparagine + 0.233442 L-Aspartate + 52.4155 ATP + 0.00504062 Calcium + 0.00504062 Chloride + 0.000557809 Coenzyme A + 9.68419e-05 Co2+ + 0.129292 CTP + 0.000686609 Cu2+ + 0.0886878 L-Cysteine + 0.0253397 DATP + 0.0261638 DCTP + 0.0261638 DGTP + 0.0253397 DTTP + 0.000215957 Flavin adenine dinucleotide oxidized + 0.00650293 Fe2+ + 0.00756142 Fe3+ + 0.254849 L-Glutamine + 0.254849 L-Glutamate + 0.59329 Glycine + 0.208303 GTP + 47.0666 H2O + 0.0917461 L-Histidine + 0.281354 L-Isoleucine + 0.189029 Potassium + 0.436303 L-Leucine + 0.332324 L-Lysine + 0.148832 L-Methionine + 0.00840103 Magnesium + 0.000215957 5,10-Methylenetetrahydrofolate + 0.000669178 Mn2+ + 9.68419e-05 Menaquinol 8 + 0.00177318 Nicotinamide adenine dinucleotide + 0.000432883 Nicotinamide adenine dinucleotide phosphate + 0.179414 L-Phenylalanine + 0.214074 L-Proline + 0.000215957 Pyridoxal 5'-phosphate + 0.000215957 Riboflavin + 0.208977 L-Serine + 0.004201 Sulfate + 0.000215957 5,6,7,8-Tetrahydrofolate + 0.000215957 Thiamine diphosphate + 0.245675 L-Threonine + 0.0550478 L-Tryptophan + 0.133541 L-Tyrosine + 0.0968419 Undecaprenyl-diphospho-N-acetylmuramoyl-(N-acetylglucosamine)-L-ala-D-glu-meso-2,6-diaminopimeloyl-D-ala-D-ala + 0.139553 UTP + 0.409798 L-Valine + 0.000330231 Zinc => 52.2462 ADP + 52.2462 H+ + 52.242 Phosphate + 0.749462 Diphosphate